FAD biosynthesis in Micromonospora sagamiensis

Class: Cofactor biosynthesis. Proteins placed by automatic annotation (unreviewed entries).

Sub-pathway: FAD from FMN
Step 1 of 1: FAD synthase (EC 2.7.7.2); riboflavin kinase (EC 2.7.1.26). Genes: JD81_04215 (A0A562WK34)
  FMN + ATP + H(+) = FAD + diphosphate [RHEA:17237]
  riboflavin + ATP = FMN + ADP + H(+) [RHEA:14357]
